Reactions with no subsystem in Zygosaccharomyces rouxii (part 16 of 17)
Subsystem of ecModel_batch (Yeast-Species-GEMs, ec_Zygosaccharomyces_rouxii_GEM), a genome-scale metabolic model of Zygosaccharomyces rouxii. It holds 3297 reactions and 568 genes.

reaction | equation | compartment | EC | gene rule | PMID
r_3949: 1-phosphatidyl-1D-myo-inositol 3,5-bisphosphate (1-16:0, 2-16:1) transport, vacuolar membrane-cell envelope | 1-phosphatidyl-1D-myo-inositol 3,5-bisphosphate (1-16:0, 2-16:1) [vacuolar membrane] => 1-phosphatidyl-1D-myo-inositol 3,5-bisphosphate (1-16:0, 2-16:1) [cell envelope] | several | - | - | -
r_3949_REV: 1-phosphatidyl-1D-myo-inositol 3,5-bisphosphate (1-16:0, 2-16:1) transport, vacuolar membrane-cell envelope (reversible) | 1-phosphatidyl-1D-myo-inositol 3,5-bisphosphate (1-16:0, 2-16:1) [cell envelope] => 1-phosphatidyl-1D-myo-inositol 3,5-bisphosphate (1-16:0, 2-16:1) [vacuolar membrane] | several | - | - | -
r_3655: 1-phosphatidyl-1D-myo-inositol 3,5-bisphosphate (1-16:1, 2-16:1) transport, vacuolar membrane-cytoplasm | 1-phosphatidyl-1D-myo-inositol 3,5-bisphosphate (1-16:1, 2-16:1) [vacuolar membrane] => 1-phosphatidyl-1D-myo-inositol 3,5-bisphosphate (1-16:1, 2-16:1) [cytoplasm] | several | - | - | -
r_3655_REV: 1-phosphatidyl-1D-myo-inositol 3,5-bisphosphate (1-16:1, 2-16:1) transport, vacuolar membrane-cytoplasm (reversible) | 1-phosphatidyl-1D-myo-inositol 3,5-bisphosphate (1-16:1, 2-16:1) [cytoplasm] => 1-phosphatidyl-1D-myo-inositol 3,5-bisphosphate (1-16:1, 2-16:1) [vacuolar membrane] | several | - | - | -
r_3950: 1-phosphatidyl-1D-myo-inositol 3,5-bisphosphate (1-16:1, 2-16:1) transport, vacuolar membrane-cell envelope | 1-phosphatidyl-1D-myo-inositol 3,5-bisphosphate (1-16:1, 2-16:1) [vacuolar membrane] => 1-phosphatidyl-1D-myo-inositol 3,5-bisphosphate (1-16:1, 2-16:1) [cell envelope] | several | - | - | -
r_3950_REV: 1-phosphatidyl-1D-myo-inositol 3,5-bisphosphate (1-16:1, 2-16:1) transport, vacuolar membrane-cell envelope (reversible) | 1-phosphatidyl-1D-myo-inositol 3,5-bisphosphate (1-16:1, 2-16:1) [cell envelope] => 1-phosphatidyl-1D-myo-inositol 3,5-bisphosphate (1-16:1, 2-16:1) [vacuolar membrane] | several | - | - | -
r_3656: 1-phosphatidyl-1D-myo-inositol 3,5-bisphosphate (1-18:0, 2-16:1) transport, vacuolar membrane-cytoplasm | 1-phosphatidyl-1D-myo-inositol 3,5-bisphosphate (1-18:0, 2-16:1) [vacuolar membrane] => 1-phosphatidyl-1D-myo-inositol 3,5-bisphosphate (1-18:0, 2-16:1) [cytoplasm] | several | - | - | -
r_3656_REV: 1-phosphatidyl-1D-myo-inositol 3,5-bisphosphate (1-18:0, 2-16:1) transport, vacuolar membrane-cytoplasm (reversible) | 1-phosphatidyl-1D-myo-inositol 3,5-bisphosphate (1-18:0, 2-16:1) [cytoplasm] => 1-phosphatidyl-1D-myo-inositol 3,5-bisphosphate (1-18:0, 2-16:1) [vacuolar membrane] | several | - | - | -
r_3951: 1-phosphatidyl-1D-myo-inositol 3,5-bisphosphate (1-18:0, 2-16:1) transport, vacuolar membrane-cell envelope | 1-phosphatidyl-1D-myo-inositol 3,5-bisphosphate (1-18:0, 2-16:1) [vacuolar membrane] => 1-phosphatidyl-1D-myo-inositol 3,5-bisphosphate (1-18:0, 2-16:1) [cell envelope] | several | - | - | -
r_3951_REV: 1-phosphatidyl-1D-myo-inositol 3,5-bisphosphate (1-18:0, 2-16:1) transport, vacuolar membrane-cell envelope (reversible) | 1-phosphatidyl-1D-myo-inositol 3,5-bisphosphate (1-18:0, 2-16:1) [cell envelope] => 1-phosphatidyl-1D-myo-inositol 3,5-bisphosphate (1-18:0, 2-16:1) [vacuolar membrane] | several | - | - | -
r_3657: 1-phosphatidyl-1D-myo-inositol 3,5-bisphosphate (1-18:1, 2-16:1) transport, vacuolar membrane-cytoplasm | 1-phosphatidyl-1D-myo-inositol 3,5-bisphosphate (1-18:1, 2-16:1) [vacuolar membrane] => 1-phosphatidyl-1D-myo-inositol 3,5-bisphosphate (1-18:1, 2-16:1) [cytoplasm] | several | - | - | -
r_3657_REV: 1-phosphatidyl-1D-myo-inositol 3,5-bisphosphate (1-18:1, 2-16:1) transport, vacuolar membrane-cytoplasm (reversible) | 1-phosphatidyl-1D-myo-inositol 3,5-bisphosphate (1-18:1, 2-16:1) [cytoplasm] => 1-phosphatidyl-1D-myo-inositol 3,5-bisphosphate (1-18:1, 2-16:1) [vacuolar membrane] | several | - | - | -
r_3952: 1-phosphatidyl-1D-myo-inositol 3,5-bisphosphate (1-18:1, 2-16:1) transport, vacuolar membrane-cell envelope | 1-phosphatidyl-1D-myo-inositol 3,5-bisphosphate (1-18:1, 2-16:1) [vacuolar membrane] => 1-phosphatidyl-1D-myo-inositol 3,5-bisphosphate (1-18:1, 2-16:1) [cell envelope] | several | - | - | -
r_3952_REV: 1-phosphatidyl-1D-myo-inositol 3,5-bisphosphate (1-18:1, 2-16:1) transport, vacuolar membrane-cell envelope (reversible) | 1-phosphatidyl-1D-myo-inositol 3,5-bisphosphate (1-18:1, 2-16:1) [cell envelope] => 1-phosphatidyl-1D-myo-inositol 3,5-bisphosphate (1-18:1, 2-16:1) [vacuolar membrane] | several | - | - | -
r_3658: 1-phosphatidyl-1D-myo-inositol 3,5-bisphosphate (1-16:0, 2-18:1) transport, vacuolar membrane-cytoplasm | 1-phosphatidyl-1D-myo-inositol 3,5-bisphosphate (1-16:0, 2-18:1) [vacuolar membrane] => 1-phosphatidyl-1D-myo-inositol 3,5-bisphosphate (1-16:0, 2-18:1) [cytoplasm] | several | - | - | -
r_3658_REV: 1-phosphatidyl-1D-myo-inositol 3,5-bisphosphate (1-16:0, 2-18:1) transport, vacuolar membrane-cytoplasm (reversible) | 1-phosphatidyl-1D-myo-inositol 3,5-bisphosphate (1-16:0, 2-18:1) [cytoplasm] => 1-phosphatidyl-1D-myo-inositol 3,5-bisphosphate (1-16:0, 2-18:1) [vacuolar membrane] | several | - | - | -
r_3953: 1-phosphatidyl-1D-myo-inositol 3,5-bisphosphate (1-16:0, 2-18:1) transport, vacuolar membrane-cell envelope | 1-phosphatidyl-1D-myo-inositol 3,5-bisphosphate (1-16:0, 2-18:1) [vacuolar membrane] => 1-phosphatidyl-1D-myo-inositol 3,5-bisphosphate (1-16:0, 2-18:1) [cell envelope] | several | - | - | -
r_3953_REV: 1-phosphatidyl-1D-myo-inositol 3,5-bisphosphate (1-16:0, 2-18:1) transport, vacuolar membrane-cell envelope (reversible) | 1-phosphatidyl-1D-myo-inositol 3,5-bisphosphate (1-16:0, 2-18:1) [cell envelope] => 1-phosphatidyl-1D-myo-inositol 3,5-bisphosphate (1-16:0, 2-18:1) [vacuolar membrane] | several | - | - | -
r_3659: 1-phosphatidyl-1D-myo-inositol 3,5-bisphosphate (1-16:1, 2-18:1) transport, vacuolar membrane-cytoplasm | 1-phosphatidyl-1D-myo-inositol 3,5-bisphosphate (1-16:1, 2-18:1) [vacuolar membrane] => 1-phosphatidyl-1D-myo-inositol 3,5-bisphosphate (1-16:1, 2-18:1) [cytoplasm] | several | - | - | -
r_3659_REV: 1-phosphatidyl-1D-myo-inositol 3,5-bisphosphate (1-16:1, 2-18:1) transport, vacuolar membrane-cytoplasm (reversible) | 1-phosphatidyl-1D-myo-inositol 3,5-bisphosphate (1-16:1, 2-18:1) [cytoplasm] => 1-phosphatidyl-1D-myo-inositol 3,5-bisphosphate (1-16:1, 2-18:1) [vacuolar membrane] | several | - | - | -
r_3954: 1-phosphatidyl-1D-myo-inositol 3,5-bisphosphate (1-16:1, 2-18:1) transport, vacuolar membrane-cell envelope | 1-phosphatidyl-1D-myo-inositol 3,5-bisphosphate (1-16:1, 2-18:1) [vacuolar membrane] => 1-phosphatidyl-1D-myo-inositol 3,5-bisphosphate (1-16:1, 2-18:1) [cell envelope] | several | - | - | -
r_3954_REV: 1-phosphatidyl-1D-myo-inositol 3,5-bisphosphate (1-16:1, 2-18:1) transport, vacuolar membrane-cell envelope (reversible) | 1-phosphatidyl-1D-myo-inositol 3,5-bisphosphate (1-16:1, 2-18:1) [cell envelope] => 1-phosphatidyl-1D-myo-inositol 3,5-bisphosphate (1-16:1, 2-18:1) [vacuolar membrane] | several | - | - | -
r_3660: 1-phosphatidyl-1D-myo-inositol 3,5-bisphosphate (1-18:0, 2-18:1) transport, vacuolar membrane-cytoplasm | 1-phosphatidyl-1D-myo-inositol 3,5-bisphosphate (1-18:0, 2-18:1) [vacuolar membrane] => 1-phosphatidyl-1D-myo-inositol 3,5-bisphosphate (1-18:0, 2-18:1) [cytoplasm] | several | - | - | -
r_3660_REV: 1-phosphatidyl-1D-myo-inositol 3,5-bisphosphate (1-18:0, 2-18:1) transport, vacuolar membrane-cytoplasm (reversible) | 1-phosphatidyl-1D-myo-inositol 3,5-bisphosphate (1-18:0, 2-18:1) [cytoplasm] => 1-phosphatidyl-1D-myo-inositol 3,5-bisphosphate (1-18:0, 2-18:1) [vacuolar membrane] | several | - | - | -
r_3955: 1-phosphatidyl-1D-myo-inositol 3,5-bisphosphate (1-18:0, 2-18:1) transport, vacuolar membrane-cell envelope | 1-phosphatidyl-1D-myo-inositol 3,5-bisphosphate (1-18:0, 2-18:1) [vacuolar membrane] => 1-phosphatidyl-1D-myo-inositol 3,5-bisphosphate (1-18:0, 2-18:1) [cell envelope] | several | - | - | -
r_3955_REV: 1-phosphatidyl-1D-myo-inositol 3,5-bisphosphate (1-18:0, 2-18:1) transport, vacuolar membrane-cell envelope (reversible) | 1-phosphatidyl-1D-myo-inositol 3,5-bisphosphate (1-18:0, 2-18:1) [cell envelope] => 1-phosphatidyl-1D-myo-inositol 3,5-bisphosphate (1-18:0, 2-18:1) [vacuolar membrane] | several | - | - | -
r_3661: 1-phosphatidyl-1D-myo-inositol 3,5-bisphosphate (1-18:1, 2-18:1) transport, vacuolar membrane-cytoplasm | 1-phosphatidyl-1D-myo-inositol 3,5-bisphosphate (1-18:1, 2-18:1) [vacuolar membrane] => 1-phosphatidyl-1D-myo-inositol 3,5-bisphosphate (1-18:1, 2-18:1) [cytoplasm] | several | - | - | -
r_3661_REV: 1-phosphatidyl-1D-myo-inositol 3,5-bisphosphate (1-18:1, 2-18:1) transport, vacuolar membrane-cytoplasm (reversible) | 1-phosphatidyl-1D-myo-inositol 3,5-bisphosphate (1-18:1, 2-18:1) [cytoplasm] => 1-phosphatidyl-1D-myo-inositol 3,5-bisphosphate (1-18:1, 2-18:1) [vacuolar membrane] | several | - | - | -
r_3956: 1-phosphatidyl-1D-myo-inositol 3,5-bisphosphate (1-18:1, 2-18:1) transport, vacuolar membrane-cell envelope | 1-phosphatidyl-1D-myo-inositol 3,5-bisphosphate (1-18:1, 2-18:1) [vacuolar membrane] => 1-phosphatidyl-1D-myo-inositol 3,5-bisphosphate (1-18:1, 2-18:1) [cell envelope] | several | - | - | -
r_3956_REV: 1-phosphatidyl-1D-myo-inositol 3,5-bisphosphate (1-18:1, 2-18:1) transport, vacuolar membrane-cell envelope (reversible) | 1-phosphatidyl-1D-myo-inositol 3,5-bisphosphate (1-18:1, 2-18:1) [cell envelope] => 1-phosphatidyl-1D-myo-inositol 3,5-bisphosphate (1-18:1, 2-18:1) [vacuolar membrane] | several | - | - | -
r_3685: TAG (1-16:0, 2-16:1, 3-16:0) transport, ER membrane-lipid particle | triglyceride (1-16:0, 2-16:1, 3-16:0) [endoplasmic reticulum membrane] => triglyceride (1-16:0, 2-16:1, 3-16:0) [lipid particle] | several | - | - | -
r_3685_REV: TAG (1-16:0, 2-16:1, 3-16:0) transport, ER membrane-lipid particle (reversible) | triglyceride (1-16:0, 2-16:1, 3-16:0) [lipid particle] => triglyceride (1-16:0, 2-16:1, 3-16:0) [endoplasmic reticulum membrane] | several | - | - | -
r_3686: TAG (1-16:0, 2-16:1, 3-16:1) transport, ER membrane-lipid particle | triglyceride (1-16:0, 2-16:1, 3-16:1) [endoplasmic reticulum membrane] => triglyceride (1-16:0, 2-16:1, 3-16:1) [lipid particle] | several | - | - | -
r_3686_REV: TAG (1-16:0, 2-16:1, 3-16:1) transport, ER membrane-lipid particle (reversible) | triglyceride (1-16:0, 2-16:1, 3-16:1) [lipid particle] => triglyceride (1-16:0, 2-16:1, 3-16:1) [endoplasmic reticulum membrane] | several | - | - | -
r_3687: TAG (1-16:0, 2-16:1, 3-18:0) transport, ER membrane-lipid particle | triglyceride (1-16:0, 2-16:1, 3-18:0) [endoplasmic reticulum membrane] => triglyceride (1-16:0, 2-16:1, 3-18:0) [lipid particle] | several | - | - | -
r_3687_REV: TAG (1-16:0, 2-16:1, 3-18:0) transport, ER membrane-lipid particle (reversible) | triglyceride (1-16:0, 2-16:1, 3-18:0) [lipid particle] => triglyceride (1-16:0, 2-16:1, 3-18:0) [endoplasmic reticulum membrane] | several | - | - | -
r_3688: TAG (1-16:0, 2-16:1, 3-18:1) transport, ER membrane-lipid particle | triglyceride (1-16:0, 2-16:1, 3-18:1) [endoplasmic reticulum membrane] => triglyceride (1-16:0, 2-16:1, 3-18:1) [lipid particle] | several | - | - | -
r_3688_REV: TAG (1-16:0, 2-16:1, 3-18:1) transport, ER membrane-lipid particle (reversible) | triglyceride (1-16:0, 2-16:1, 3-18:1) [lipid particle] => triglyceride (1-16:0, 2-16:1, 3-18:1) [endoplasmic reticulum membrane] | several | - | - | -
r_3689: TAG (1-16:1, 2-16:1, 3-16:0) transport, ER membrane-lipid particle | triglyceride (1-16:1, 2-16:1, 3-16:0) [endoplasmic reticulum membrane] => triglyceride (1-16:1, 2-16:1, 3-16:0) [lipid particle] | several | - | - | -
r_3689_REV: TAG (1-16:1, 2-16:1, 3-16:0) transport, ER membrane-lipid particle (reversible) | triglyceride (1-16:1, 2-16:1, 3-16:0) [lipid particle] => triglyceride (1-16:1, 2-16:1, 3-16:0) [endoplasmic reticulum membrane] | several | - | - | -
r_3690: TAG (1-16:1, 2-16:1, 3-16:1) transport, ER membrane-lipid particle | triglyceride (1-16:1, 2-16:1, 3-16:1) [endoplasmic reticulum membrane] => triglyceride (1-16:1, 2-16:1, 3-16:1) [lipid particle] | several | - | - | -
r_3690_REV: TAG (1-16:1, 2-16:1, 3-16:1) transport, ER membrane-lipid particle (reversible) | triglyceride (1-16:1, 2-16:1, 3-16:1) [lipid particle] => triglyceride (1-16:1, 2-16:1, 3-16:1) [endoplasmic reticulum membrane] | several | - | - | -
r_3691: TAG (1-16:1, 2-16:1, 3-18:0) transport, ER membrane-lipid particle | triglyceride (1-16:1, 2-16:1, 3-18:0) [endoplasmic reticulum membrane] => triglyceride (1-16:1, 2-16:1, 3-18:0) [lipid particle] | several | - | - | -
r_3691_REV: TAG (1-16:1, 2-16:1, 3-18:0) transport, ER membrane-lipid particle (reversible) | triglyceride (1-16:1, 2-16:1, 3-18:0) [lipid particle] => triglyceride (1-16:1, 2-16:1, 3-18:0) [endoplasmic reticulum membrane] | several | - | - | -
r_3692: TAG (1-16:1, 2-16:1, 3-18:1) transport, ER membrane-lipid particle | triglyceride (1-16:1, 2-16:1, 3-18:1) [endoplasmic reticulum membrane] => triglyceride (1-16:1, 2-16:1, 3-18:1) [lipid particle] | several | - | - | -
r_3692_REV: TAG (1-16:1, 2-16:1, 3-18:1) transport, ER membrane-lipid particle (reversible) | triglyceride (1-16:1, 2-16:1, 3-18:1) [lipid particle] => triglyceride (1-16:1, 2-16:1, 3-18:1) [endoplasmic reticulum membrane] | several | - | - | -
r_3693: TAG (1-18:0, 2-16:1, 3-16:0) transport, ER membrane-lipid particle | triglyceride (1-18:0, 2-16:1, 3-16:0) [endoplasmic reticulum membrane] => triglyceride (1-18:0, 2-16:1, 3-16:0) [lipid particle] | several | - | - | -
r_3693_REV: TAG (1-18:0, 2-16:1, 3-16:0) transport, ER membrane-lipid particle (reversible) | triglyceride (1-18:0, 2-16:1, 3-16:0) [lipid particle] => triglyceride (1-18:0, 2-16:1, 3-16:0) [endoplasmic reticulum membrane] | several | - | - | -
r_3694: TAG (1-18:0, 2-16:1, 3-16:1) transport, ER membrane-lipid particle | triglyceride (1-18:0, 2-16:1, 3-16:1) [endoplasmic reticulum membrane] => triglyceride (1-18:0, 2-16:1, 3-16:1) [lipid particle] | several | - | - | -
r_3694_REV: TAG (1-18:0, 2-16:1, 3-16:1) transport, ER membrane-lipid particle (reversible) | triglyceride (1-18:0, 2-16:1, 3-16:1) [lipid particle] => triglyceride (1-18:0, 2-16:1, 3-16:1) [endoplasmic reticulum membrane] | several | - | - | -
r_3695: TAG (1-18:0, 2-16:1, 3-18:0) transport, ER membrane-lipid particle | triglyceride (1-18:0, 2-16:1, 3-18:0) [endoplasmic reticulum membrane] => triglyceride (1-18:0, 2-16:1, 3-18:0) [lipid particle] | several | - | - | -
r_3695_REV: TAG (1-18:0, 2-16:1, 3-18:0) transport, ER membrane-lipid particle (reversible) | triglyceride (1-18:0, 2-16:1, 3-18:0) [lipid particle] => triglyceride (1-18:0, 2-16:1, 3-18:0) [endoplasmic reticulum membrane] | several | - | - | -
r_3696: TAG (1-18:0, 2-16:1, 3-18:1) transport, ER membrane-lipid particle | triglyceride (1-18:0, 2-16:1, 3-18:1) [endoplasmic reticulum membrane] => triglyceride (1-18:0, 2-16:1, 3-18:1) [lipid particle] | several | - | - | -
r_3696_REV: TAG (1-18:0, 2-16:1, 3-18:1) transport, ER membrane-lipid particle (reversible) | triglyceride (1-18:0, 2-16:1, 3-18:1) [lipid particle] => triglyceride (1-18:0, 2-16:1, 3-18:1) [endoplasmic reticulum membrane] | several | - | - | -
r_3697: TAG (1-18:1, 2-16:1, 3-16:0) transport, ER membrane-lipid particle | triglyceride (1-18:1, 2-16:1, 3-16:0) [endoplasmic reticulum membrane] => triglyceride (1-18:1, 2-16:1, 3-16:0) [lipid particle] | several | - | - | -
r_3697_REV: TAG (1-18:1, 2-16:1, 3-16:0) transport, ER membrane-lipid particle (reversible) | triglyceride (1-18:1, 2-16:1, 3-16:0) [lipid particle] => triglyceride (1-18:1, 2-16:1, 3-16:0) [endoplasmic reticulum membrane] | several | - | - | -
r_3698: TAG (1-18:1, 2-16:1, 3-16:1) transport, ER membrane-lipid particle | triglyceride (1-18:1, 2-16:1, 3-16:1) [endoplasmic reticulum membrane] => triglyceride (1-18:1, 2-16:1, 3-16:1) [lipid particle] | several | - | - | -
r_3698_REV: TAG (1-18:1, 2-16:1, 3-16:1) transport, ER membrane-lipid particle (reversible) | triglyceride (1-18:1, 2-16:1, 3-16:1) [lipid particle] => triglyceride (1-18:1, 2-16:1, 3-16:1) [endoplasmic reticulum membrane] | several | - | - | -
r_3699: TAG (1-18:1, 2-16:1, 3-18:0) transport, ER membrane-lipid particle | triglyceride (1-18:1, 2-16:1, 3-18:0) [endoplasmic reticulum membrane] => triglyceride (1-18:1, 2-16:1, 3-18:0) [lipid particle] | several | - | - | -
r_3699_REV: TAG (1-18:1, 2-16:1, 3-18:0) transport, ER membrane-lipid particle (reversible) | triglyceride (1-18:1, 2-16:1, 3-18:0) [lipid particle] => triglyceride (1-18:1, 2-16:1, 3-18:0) [endoplasmic reticulum membrane] | several | - | - | -
r_3700: TAG (1-18:1, 2-16:1, 3-18:1) transport, ER membrane-lipid particle | triglyceride (1-18:1, 2-16:1, 3-18:1) [endoplasmic reticulum membrane] => triglyceride (1-18:1, 2-16:1, 3-18:1) [lipid particle] | several | - | - | -
r_3700_REV: TAG (1-18:1, 2-16:1, 3-18:1) transport, ER membrane-lipid particle (reversible) | triglyceride (1-18:1, 2-16:1, 3-18:1) [lipid particle] => triglyceride (1-18:1, 2-16:1, 3-18:1) [endoplasmic reticulum membrane] | several | - | - | -
r_3701: TAG (1-16:0, 2-18:1, 3-16:0) transport, ER membrane-lipid particle | triglyceride (1-16:0, 2-18:1, 3-16:0) [endoplasmic reticulum membrane] => triglyceride (1-16:0, 2-18:1, 3-16:0) [lipid particle] | several | - | - | -
r_3701_REV: TAG (1-16:0, 2-18:1, 3-16:0) transport, ER membrane-lipid particle (reversible) | triglyceride (1-16:0, 2-18:1, 3-16:0) [lipid particle] => triglyceride (1-16:0, 2-18:1, 3-16:0) [endoplasmic reticulum membrane] | several | - | - | -
r_3702: TAG (1-16:0, 2-18:1, 3-16:1) transport, ER membrane-lipid particle | triglyceride (1-16:0, 2-18:1, 3-16:1) [endoplasmic reticulum membrane] => triglyceride (1-16:0, 2-18:1, 3-16:1) [lipid particle] | several | - | - | -
r_3702_REV: TAG (1-16:0, 2-18:1, 3-16:1) transport, ER membrane-lipid particle (reversible) | triglyceride (1-16:0, 2-18:1, 3-16:1) [lipid particle] => triglyceride (1-16:0, 2-18:1, 3-16:1) [endoplasmic reticulum membrane] | several | - | - | -
r_3703: TAG (1-16:0, 2-18:1, 3-18:0) transport, ER membrane-lipid particle | triglyceride (1-16:0, 2-18:1, 3-18:0) [endoplasmic reticulum membrane] => triglyceride (1-16:0, 2-18:1, 3-18:0) [lipid particle] | several | - | - | -
r_3703_REV: TAG (1-16:0, 2-18:1, 3-18:0) transport, ER membrane-lipid particle (reversible) | triglyceride (1-16:0, 2-18:1, 3-18:0) [lipid particle] => triglyceride (1-16:0, 2-18:1, 3-18:0) [endoplasmic reticulum membrane] | several | - | - | -
r_3704: TAG (1-16:0, 2-18:1, 3-18:1) transport, ER membrane-lipid particle | triglyceride (1-16:0, 2-18:1, 3-18:1) [endoplasmic reticulum membrane] => triglyceride (1-16:0, 2-18:1, 3-18:1) [lipid particle] | several | - | - | -
r_3704_REV: TAG (1-16:0, 2-18:1, 3-18:1) transport, ER membrane-lipid particle (reversible) | triglyceride (1-16:0, 2-18:1, 3-18:1) [lipid particle] => triglyceride (1-16:0, 2-18:1, 3-18:1) [endoplasmic reticulum membrane] | several | - | - | -
r_3705: TAG (1-16:1, 2-18:1, 3-16:0) transport, ER membrane-lipid particle | triglyceride (1-16:1, 2-18:1, 3-16:0) [endoplasmic reticulum membrane] => triglyceride (1-16:1, 2-18:1, 3-16:0) [lipid particle] | several | - | - | -
r_3705_REV: TAG (1-16:1, 2-18:1, 3-16:0) transport, ER membrane-lipid particle (reversible) | triglyceride (1-16:1, 2-18:1, 3-16:0) [lipid particle] => triglyceride (1-16:1, 2-18:1, 3-16:0) [endoplasmic reticulum membrane] | several | - | - | -
r_3706: TAG (1-16:1, 2-18:1, 3-16:1) transport, ER membrane-lipid particle | triglyceride (1-16:1, 2-18:1, 3-16:1) [endoplasmic reticulum membrane] => triglyceride (1-16:1, 2-18:1, 3-16:1) [lipid particle] | several | - | - | -
r_3706_REV: TAG (1-16:1, 2-18:1, 3-16:1) transport, ER membrane-lipid particle (reversible) | triglyceride (1-16:1, 2-18:1, 3-16:1) [lipid particle] => triglyceride (1-16:1, 2-18:1, 3-16:1) [endoplasmic reticulum membrane] | several | - | - | -
r_3707: TAG (1-16:1, 2-18:1, 3-18:0) transport, ER membrane-lipid particle | triglyceride (1-16:1, 2-18:1, 3-18:0) [endoplasmic reticulum membrane] => triglyceride (1-16:1, 2-18:1, 3-18:0) [lipid particle] | several | - | - | -
r_3707_REV: TAG (1-16:1, 2-18:1, 3-18:0) transport, ER membrane-lipid particle (reversible) | triglyceride (1-16:1, 2-18:1, 3-18:0) [lipid particle] => triglyceride (1-16:1, 2-18:1, 3-18:0) [endoplasmic reticulum membrane] | several | - | - | -
r_3708: TAG (1-16:1, 2-18:1, 3-18:1) transport, ER membrane-lipid particle | triglyceride (1-16:1, 2-18:1, 3-18:1) [endoplasmic reticulum membrane] => triglyceride (1-16:1, 2-18:1, 3-18:1) [lipid particle] | several | - | - | -
r_3708_REV: TAG (1-16:1, 2-18:1, 3-18:1) transport, ER membrane-lipid particle (reversible) | triglyceride (1-16:1, 2-18:1, 3-18:1) [lipid particle] => triglyceride (1-16:1, 2-18:1, 3-18:1) [endoplasmic reticulum membrane] | several | - | - | -
r_3709: TAG (1-18:0, 2-18:1, 3-16:0) transport, ER membrane-lipid particle | triglyceride (1-18:0, 2-18:1, 3-16:0) [endoplasmic reticulum membrane] => triglyceride (1-18:0, 2-18:1, 3-16:0) [lipid particle] | several | - | - | -
r_3709_REV: TAG (1-18:0, 2-18:1, 3-16:0) transport, ER membrane-lipid particle (reversible) | triglyceride (1-18:0, 2-18:1, 3-16:0) [lipid particle] => triglyceride (1-18:0, 2-18:1, 3-16:0) [endoplasmic reticulum membrane] | several | - | - | -
r_3710: TAG (1-18:0, 2-18:1, 3-16:1) transport, ER membrane-lipid particle | triglyceride (1-18:0, 2-18:1, 3-16:1) [endoplasmic reticulum membrane] => triglyceride (1-18:0, 2-18:1, 3-16:1) [lipid particle] | several | - | - | -
r_3710_REV: TAG (1-18:0, 2-18:1, 3-16:1) transport, ER membrane-lipid particle (reversible) | triglyceride (1-18:0, 2-18:1, 3-16:1) [lipid particle] => triglyceride (1-18:0, 2-18:1, 3-16:1) [endoplasmic reticulum membrane] | several | - | - | -
r_3711: TAG (1-18:0, 2-18:1, 3-18:0) transport, ER membrane-lipid particle | triglyceride (1-18:0, 2-18:1, 3-18:0) [endoplasmic reticulum membrane] => triglyceride (1-18:0, 2-18:1, 3-18:0) [lipid particle] | several | - | - | -
r_3711_REV: TAG (1-18:0, 2-18:1, 3-18:0) transport, ER membrane-lipid particle (reversible) | triglyceride (1-18:0, 2-18:1, 3-18:0) [lipid particle] => triglyceride (1-18:0, 2-18:1, 3-18:0) [endoplasmic reticulum membrane] | several | - | - | -
r_3712: TAG (1-18:0, 2-18:1, 3-18:1) transport, ER membrane-lipid particle | triglyceride (1-18:0, 2-18:1, 3-18:1) [endoplasmic reticulum membrane] => triglyceride (1-18:0, 2-18:1, 3-18:1) [lipid particle] | several | - | - | -
r_3712_REV: TAG (1-18:0, 2-18:1, 3-18:1) transport, ER membrane-lipid particle (reversible) | triglyceride (1-18:0, 2-18:1, 3-18:1) [lipid particle] => triglyceride (1-18:0, 2-18:1, 3-18:1) [endoplasmic reticulum membrane] | several | - | - | -
r_3713: TAG (1-18:1, 2-18:1, 3-16:0) transport, ER membrane-lipid particle | triglyceride (1-18:1, 2-18:1, 3-16:0) [endoplasmic reticulum membrane] => triglyceride (1-18:1, 2-18:1, 3-16:0) [lipid particle] | several | - | - | -
r_3713_REV: TAG (1-18:1, 2-18:1, 3-16:0) transport, ER membrane-lipid particle (reversible) | triglyceride (1-18:1, 2-18:1, 3-16:0) [lipid particle] => triglyceride (1-18:1, 2-18:1, 3-16:0) [endoplasmic reticulum membrane] | several | - | - | -
r_3714: TAG (1-18:1, 2-18:1, 3-16:1) transport, ER membrane-lipid particle | triglyceride (1-18:1, 2-18:1, 3-16:1) [endoplasmic reticulum membrane] => triglyceride (1-18:1, 2-18:1, 3-16:1) [lipid particle] | several | - | - | -
r_3714_REV: TAG (1-18:1, 2-18:1, 3-16:1) transport, ER membrane-lipid particle (reversible) | triglyceride (1-18:1, 2-18:1, 3-16:1) [lipid particle] => triglyceride (1-18:1, 2-18:1, 3-16:1) [endoplasmic reticulum membrane] | several | - | - | -
r_3715: TAG (1-18:1, 2-18:1, 3-18:0) transport, ER membrane-lipid particle | triglyceride (1-18:1, 2-18:1, 3-18:0) [endoplasmic reticulum membrane] => triglyceride (1-18:1, 2-18:1, 3-18:0) [lipid particle] | several | - | - | -
r_3715_REV: TAG (1-18:1, 2-18:1, 3-18:0) transport, ER membrane-lipid particle (reversible) | triglyceride (1-18:1, 2-18:1, 3-18:0) [lipid particle] => triglyceride (1-18:1, 2-18:1, 3-18:0) [endoplasmic reticulum membrane] | several | - | - | -
r_3716: TAG (1-18:1, 2-18:1, 3-18:1) transport, ER membrane-lipid particle | triglyceride (1-18:1, 2-18:1, 3-18:1) [endoplasmic reticulum membrane] => triglyceride (1-18:1, 2-18:1, 3-18:1) [lipid particle] | several | - | - | -
r_3716_REV: TAG (1-18:1, 2-18:1, 3-18:1) transport, ER membrane-lipid particle (reversible) | triglyceride (1-18:1, 2-18:1, 3-18:1) [lipid particle] => triglyceride (1-18:1, 2-18:1, 3-18:1) [endoplasmic reticulum membrane] | several | - | - | -
r_3721: ergosteryl palmitoleate transport, ER membrane-lipid particle | ergosteryl palmitoleate [endoplasmic reticulum membrane] => ergosteryl palmitoleate [lipid particle] | several | - | - | -
r_3721_REV: ergosteryl palmitoleate transport, ER membrane-lipid particle (reversible) | ergosteryl palmitoleate [lipid particle] => ergosteryl palmitoleate [endoplasmic reticulum membrane] | several | - | - | -
r_3722: ergosteryl oleate transport, ER membrane-lipid particle | ergosteryl oleate [endoplasmic reticulum membrane] => ergosteryl oleate [lipid particle] | several | - | - | -
r_3722_REV: ergosteryl oleate transport, ER membrane-lipid particle (reversible) | ergosteryl oleate [lipid particle] => ergosteryl oleate [endoplasmic reticulum membrane] | several | - | - | -
r_3723: episteryl palmitoleate transport, ER membrane-lipid particle | episteryl palmitoleate [endoplasmic reticulum membrane] => episteryl palmitoleate [lipid particle] | several | - | - | -
r_3723_REV: episteryl palmitoleate transport, ER membrane-lipid particle (reversible) | episteryl palmitoleate [lipid particle] => episteryl palmitoleate [endoplasmic reticulum membrane] | several | - | - | -
r_3724: episteryl oleate transport, ER membrane-lipid particle | episteryl oleate [endoplasmic reticulum membrane] => episteryl oleate [lipid particle] | several | - | - | -
r_3724_REV: episteryl oleate transport, ER membrane-lipid particle (reversible) | episteryl oleate [lipid particle] => episteryl oleate [endoplasmic reticulum membrane] | several | - | - | -
r_3725: fecosteryl palmitoleate transport, ER membrane-lipid particle | fecosteryl palmitoleate [endoplasmic reticulum membrane] => fecosteryl palmitoleate [lipid particle] | several | - | - | -
r_3725_REV: fecosteryl palmitoleate transport, ER membrane-lipid particle (reversible) | fecosteryl palmitoleate [lipid particle] => fecosteryl palmitoleate [endoplasmic reticulum membrane] | several | - | - | -
r_3726: fecosteryl oleate transport, ER membrane-lipid particle | fecosteryl oleate [endoplasmic reticulum membrane] => fecosteryl oleate [lipid particle] | several | - | - | -
r_3726_REV: fecosteryl oleate transport, ER membrane-lipid particle (reversible) | fecosteryl oleate [lipid particle] => fecosteryl oleate [endoplasmic reticulum membrane] | several | - | - | -
r_3727: lanosteryl palmitoleate transport, ER membrane-lipid particle | lanosteryl palmitoleate [endoplasmic reticulum membrane] => lanosteryl palmitoleate [lipid particle] | several | - | - | -
r_3727_REV: lanosteryl palmitoleate transport, ER membrane-lipid particle (reversible) | lanosteryl palmitoleate [lipid particle] => lanosteryl palmitoleate [endoplasmic reticulum membrane] | several | - | - | -
r_3728: lanosteryl oleate transport, ER membrane-lipid particle | lanosteryl oleate [endoplasmic reticulum membrane] => lanosteryl oleate [lipid particle] | several | - | - | -
r_3728_REV: lanosteryl oleate transport, ER membrane-lipid particle (reversible) | lanosteryl oleate [lipid particle] => lanosteryl oleate [endoplasmic reticulum membrane] | several | - | - | -
r_3729: zymosteryl palmitoleate transport, ER membrane-lipid particle | zymosteryl palmitoleate [endoplasmic reticulum membrane] => zymosteryl palmitoleate [lipid particle] | several | - | - | -
r_3729_REV: zymosteryl palmitoleate transport, ER membrane-lipid particle (reversible) | zymosteryl palmitoleate [lipid particle] => zymosteryl palmitoleate [endoplasmic reticulum membrane] | several | - | - | -
r_3927: zymosteryl palmitoleate transport, ER membrane-cell envelope | zymosteryl palmitoleate [endoplasmic reticulum membrane] => zymosteryl palmitoleate [cell envelope] | several | - | - | -
r_3927_REV: zymosteryl palmitoleate transport, ER membrane-cell envelope (reversible) | zymosteryl palmitoleate [cell envelope] => zymosteryl palmitoleate [endoplasmic reticulum membrane] | several | - | - | -
r_3730: zymosteryl oleate transport, ER membrane-lipid particle | zymosteryl oleate [endoplasmic reticulum membrane] => zymosteryl oleate [lipid particle] | several | - | - | -
r_3730_REV: zymosteryl oleate transport, ER membrane-lipid particle (reversible) | zymosteryl oleate [lipid particle] => zymosteryl oleate [endoplasmic reticulum membrane] | several | - | - | -
r_3928: zymosteryl oleate transport, ER membrane-cell envelope | zymosteryl oleate [endoplasmic reticulum membrane] => zymosteryl oleate [cell envelope] | several | - | - | -
r_3928_REV: zymosteryl oleate transport, ER membrane-cell envelope (reversible) | zymosteryl oleate [cell envelope] => zymosteryl oleate [endoplasmic reticulum membrane] | several | - | - | -
r_3747: 1-acylglycerophosphocholine (16:0) transport, ER membrane-lipid particle | 1-acylglycerophosphocholine (16:0) [endoplasmic reticulum membrane] => 1-acylglycerophosphocholine (16:0) [lipid particle] | several | - | - | -
r_3747_REV: 1-acylglycerophosphocholine (16:0) transport, ER membrane-lipid particle (reversible) | 1-acylglycerophosphocholine (16:0) [lipid particle] => 1-acylglycerophosphocholine (16:0) [endoplasmic reticulum membrane] | several | - | - | -
r_3748: 1-acylglycerophosphocholine (16:1) transport, ER membrane-lipid particle | 1-acylglycerophosphocholine (16:1) [endoplasmic reticulum membrane] => 1-acylglycerophosphocholine (16:1) [lipid particle] | several | - | - | -
r_3748_REV: 1-acylglycerophosphocholine (16:1) transport, ER membrane-lipid particle (reversible) | 1-acylglycerophosphocholine (16:1) [lipid particle] => 1-acylglycerophosphocholine (16:1) [endoplasmic reticulum membrane] | several | - | - | -
r_3749: 1-acylglycerophosphocholine (18:0) transport, ER membrane-lipid particle | 1-acylglycerophosphocholine (18:0) [endoplasmic reticulum membrane] => 1-acylglycerophosphocholine (18:0) [lipid particle] | several | - | - | -
r_3749_REV: 1-acylglycerophosphocholine (18:0) transport, ER membrane-lipid particle (reversible) | 1-acylglycerophosphocholine (18:0) [lipid particle] => 1-acylglycerophosphocholine (18:0) [endoplasmic reticulum membrane] | several | - | - | -
r_3750: 1-acylglycerophosphocholine (18:1) transport, ER membrane-lipid particle | 1-acylglycerophosphocholine (18:1) [endoplasmic reticulum membrane] => 1-acylglycerophosphocholine (18:1) [lipid particle] | several | - | - | -
r_3750_REV: 1-acylglycerophosphocholine (18:1) transport, ER membrane-lipid particle (reversible) | 1-acylglycerophosphocholine (18:1) [lipid particle] => 1-acylglycerophosphocholine (18:1) [endoplasmic reticulum membrane] | several | - | - | -
r_3751: 1-acylglycerophosphoethanolamine (16:0) transport, ER membrane-lipid particle | 1-acylglycerophosphoethanolamine (16:0) [endoplasmic reticulum membrane] => 1-acylglycerophosphoethanolamine (16:0) [lipid particle] | several | - | - | -
r_3751_REV: 1-acylglycerophosphoethanolamine (16:0) transport, ER membrane-lipid particle (reversible) | 1-acylglycerophosphoethanolamine (16:0) [lipid particle] => 1-acylglycerophosphoethanolamine (16:0) [endoplasmic reticulum membrane] | several | - | - | -
r_3752: 1-acylglycerophosphoethanolamine (16:1) transport, ER membrane-lipid particle | 1-acylglycerophosphoethanolamine (16:1) [endoplasmic reticulum membrane] => 1-acylglycerophosphoethanolamine (16:1) [lipid particle] | several | - | - | -
r_3752_REV: 1-acylglycerophosphoethanolamine (16:1) transport, ER membrane-lipid particle (reversible) | 1-acylglycerophosphoethanolamine (16:1) [lipid particle] => 1-acylglycerophosphoethanolamine (16:1) [endoplasmic reticulum membrane] | several | - | - | -
r_3753: 1-acylglycerophosphoethanolamine (18:0) transport, ER membrane-lipid particle | 1-acylglycerophosphoethanolamine (18:0) [endoplasmic reticulum membrane] => 1-acylglycerophosphoethanolamine (18:0) [lipid particle] | several | - | - | -
r_3753_REV: 1-acylglycerophosphoethanolamine (18:0) transport, ER membrane-lipid particle (reversible) | 1-acylglycerophosphoethanolamine (18:0) [lipid particle] => 1-acylglycerophosphoethanolamine (18:0) [endoplasmic reticulum membrane] | several | - | - | -
r_3754: 1-acylglycerophosphoethanolamine (18:1) transport, ER membrane-lipid particle | 1-acylglycerophosphoethanolamine (18:1) [endoplasmic reticulum membrane] => 1-acylglycerophosphoethanolamine (18:1) [lipid particle] | several | - | - | -
r_3754_REV: 1-acylglycerophosphoethanolamine (18:1) transport, ER membrane-lipid particle (reversible) | 1-acylglycerophosphoethanolamine (18:1) [lipid particle] => 1-acylglycerophosphoethanolamine (18:1) [endoplasmic reticulum membrane] | several | - | - | -
r_4047: protein pseudoreaction | 0.504099 Ala-tRNA(Ala) + 0.176566 Arg-tRNA(Arg) + 0.111741 Asn-tRNA(Asn) + 0.326873 Asp-tRNA(Asp) + 0.00725164 Cys-tRNA(Cys) + 0.115806 Gln-tRNA(Gln) + 0.331598 Glu-tRNA(Glu) + 0.319072 Gly-tRNA(Gly) + 0.072846 His-tRNA(His) + 0.211726 Ile-tRNA(Ile) + 0.325665 Leu-tRNA(Leu) + 0.314457 Lys-tRNA(Lys) + 0.0557058 Met-tRNA(Met) + 0.14712 Phe-tRNA(Phe) + 0.180961 Pro-tRNA(Pro) + 0.203705 Ser-tRNA(Ser) + 0.210298 Thr-tRNA(Thr) + 0.031204 Trp-tRNA(Trp) + 0.112071 Tyr-tRNA(Tyr) + 0.290725 Val-tRNA(Val) => 0.504099 tRNA(Ala) + 0.176566 tRNA(Arg) + 0.111741 tRNA(Asn) + 0.326873 tRNA(Asp) + 0.00725164 tRNA(Cys) + 0.115806 tRNA(Gln) + 0.331598 tRNA(Glu) + 0.319072 tRNA(Gly) + 0.072846 tRNA(His) + 0.211726 tRNA(Ile) + 0.325665 tRNA(Leu) + 0.314457 tRNA(Lys) + 0.0557058 tRNA(Met) + 0.14712 tRNA(Phe) + 0.180961 tRNA(Pro) + 0.203705 tRNA(Ser) + 0.210298 tRNA(Thr) + 0.031204 tRNA(Trp) + 0.112071 tRNA(Tyr) + 0.290725 tRNA(Val) + protein | cytoplasm | - | - | -
r_4239_REV: L-arginyl-tRNA(Arg):protein arginyltransferase (reversible) | H+ + tRNA(Arg) + L-Arginyl-protein => Arg-tRNA(Arg) + Protein | cytoplasm | 2.3.2.8 | C5E061_ZYGRC | -
r_4239: L-arginyl-tRNA(Arg):protein arginyltransferase | Arg-tRNA(Arg) + Protein => H+ + tRNA(Arg) + L-Arginyl-protein | cytoplasm | 2.3.2.8 | C5E061_ZYGRC | -
r_4153: (R)-Acetoin:NAD+ oxidoreductase | (R)-acetoin + NAD => H+ + NADH + diacetyl | cytoplasm | 1.1.1.303 | C5DSI6_ZYGRC | -
r_4153_REV: (R)-Acetoin:NAD+ oxidoreductase (reversible) | H+ + NADH + diacetyl => (R)-acetoin + NAD | cytoplasm | 1.1.1.303 | C5DSI6_ZYGRC | -
r_4614: (R)-acetoin transport | (R)-acetoin [cytoplasm] + H+ [cytoplasm] => H+ [nucleus] + (R)-acetoin [nucleus] | several | - | - | -
r_4154: Probable diacetyl reductase [(R)-acetoin forming] 2 (EC 1.1.1.303) | NAD [nucleus] + (R)-acetoin [nucleus] => H+ [cytoplasm] + diacetyl [nucleus] + NADH [nucleus] | several | 1.1.1.303 | C5DSI6_ZYGRC | -
r_4154_REV: Probable diacetyl reductase [(R)-acetoin forming] 2 (EC 1.1.1.303) (reversible) | H+ [cytoplasm] + diacetyl [nucleus] + NADH [nucleus] => NAD [nucleus] + (R)-acetoin [nucleus] | several | 1.1.1.303 | C5DSI6_ZYGRC | -
r_4614_REV: (R)-acetoin transport (reversible) | H+ [nucleus] + (R)-acetoin [nucleus] => (R)-acetoin [cytoplasm] + H+ [cytoplasm] | several | - | - | -
r_5223: acetyl-CoA:acetoin O-acetyltransferase | (R)-acetoin + coenzyme A + NAD => acetaldehyde + acetyl-CoA + H+ + NADH | cytoplasm | 2.3.1.190 | - | -
r_4157: ADP-ribose 1''-phosphate phosphatase (EC 3.1.3.84) (EC 3.2.2.-) ([Protein ADP-ribosylglutamate] hydrolase) | H2O + ADP-D-ribose 1''-phosphate => phosphate + ADP-ribose | cytoplasm | 3.1.3.84, 3.2.2.- | C5DPK4_ZYGRC or C5DZC6_ZYGRC | -
r_4160: ADP-ribose pyrophosphatase (EC 3.6.1.13) (ADP-ribose diphosphatase) (ADP-ribose phosphohydrolase) (Adenosine diphosphoribose pyrophosphatase) (ADPR-PPase) | H2O + ADP-ribose => AMP + 2 H+ + D-ribofuranose 5-phosphate | cytoplasm | 3.6.1.13 | C5DUG1_ZYGRC | -
r_4160_REV: ADP-ribose pyrophosphatase (EC 3.6.1.13) (ADP-ribose diphosphatase) (ADP-ribose phosphohydrolase) (Adenosine diphosphoribose pyrophosphatase) (ADPR-PPase) (reversible) | AMP + 2 H+ + D-ribofuranose 5-phosphate => H2O + ADP-ribose | cytoplasm | 3.6.1.13 | C5DUG1_ZYGRC | -
r_4603: ADP-ribose transport | ADP-ribose [cytoplasm] => ADP-ribose [nucleus] | several | - | - | -
r_4603_REV: ADP-ribose transport (reversible) | ADP-ribose [nucleus] => ADP-ribose [cytoplasm] | several | - | - | -
r_4157_REV: ADP-ribose 1''-phosphate phosphatase (EC 3.1.3.84) (EC 3.2.2.-) ([Protein ADP-ribosylglutamate] hydrolase) (reversible) | phosphate + ADP-ribose => H2O + ADP-D-ribose 1''-phosphate | cytoplasm | 3.1.3.84, 3.2.2.- | C5DPK4_ZYGRC or C5DZC6_ZYGRC | -
r_4164: oxalate:CoA ligase (AMP-forming) | ATP + coenzyme A + Oxalate => AMP + diphosphate + Oxalyl-CoA | peroxisome | 6.-.-.- | C5E415_ZYGRC | -
r_4164_REV: oxalate:CoA ligase (AMP-forming) (reversible) | AMP + diphosphate + Oxalyl-CoA => ATP + coenzyme A + Oxalate | peroxisome | 6.-.-.- | C5E415_ZYGRC | -
r_4168: Probable metabolite transport protein YBR241C | D-fructose [cytoplasm] => D-fructose [vacuole] | several | - | ZYRO0G21648g | -
r_4168_REV: Probable metabolite transport protein YBR241C (reversible) | D-fructose [vacuole] => D-fructose [cytoplasm] | several | - | ZYRO0G21648g | -
r_4169: Probable metabolite transport protein YBR241C | D-galactose [cytoplasm] => D-galactose [vacuole] | several | - | ZYRO0G21648g | -
r_4169_REV: Probable metabolite transport protein YBR241C (reversible) | D-galactose [vacuole] => D-galactose [cytoplasm] | several | - | ZYRO0G21648g | -
r_4174: Probable ATP-dependent permease | cholesterol [endoplasmic reticulum] => cholesterol [endoplasmic reticulum membrane] | several | - | C5E497_ZYGRC | -